Organism: Sandaracinobacter neustonicus. Proteins placed by automatic annotation (unreviewed entries).

Sub-pathway: XMP from IMP
Step 1 of 1: IMP dehydrogenase (EC 1.1.1.205). Genes: guaB (FJQ54_09245, A0A501XLC2)
  IMP + NAD(+) + H2O = XMP + NADH + H(+) [RHEA:11708]

Pathway: XMP biosynthesis via de novo pathway (purine metabolism) in Sandaracinobacter neustonicus.
